Folate metabolism in Staphylococcus caprae C87
Subsystem of AGORA 1.03 Staphylococcus caprae C87, a genome-scale metabolic model of Staphylococcus caprae C87. It holds 30 reactions and 23 genes.

1. 4-amino-4-deoxychorismate synthase, EC 2.6.1.85
   chorismate + L-glutamine → 4-amino-4-deoxychorismate + L-glutamate(1-)  (cytosol)
   Genes: 435838.3.peg.376 or 435838.3.peg.377

2. 4-aminobenzoate synthase, EC 4.1.3.38
   4-amino-4-deoxychorismate → 4-Aminobenzoate + proton + pyruvate  (cytosol)
   Genes: 435838.3.peg.376 or 435838.3.peg.377

3. dihydropteroate synthase
   2-Amino-4-hydroxy-6-hydroxymethyl-7,8-dihydropteridine + 4-Aminobenzoate → Dihydropteroate + Water  (cytosol)
   Genes: g.1456.peg.1838

4. dihydrofolate synthase, EC 6.3.2.12, 6.3.2.17
   ATP + Dihydropteroate + L-glutamate(1-) → ADP + 7,8-Dihydrofolate + proton + hydrogenphosphate  (cytosol)
   Genes: 435838.3.peg.1123

5. dihydrofolate reductase
   7,8-Dihydrofolate + Nicotinamide adenine dinucleotide phosphate ⇌ Folate + Nicotinamide adenine dinucleotide phosphate - reduced  (cytosol)
   Genes: g.1456.peg.1043 or g.1456.peg.2127

6. Dihydrofolate Reductase, EC 1.5.1.3
   7,8-Dihydrofolate + proton + Nicotinamide adenine dinucleotide phosphate - reduced ⇌ Nicotinamide adenine dinucleotide phosphate + 5,6,7,8-Tetrahydrofolate  (cytosol)
   Genes: 435838.3.peg.2419 or 435838.3.peg.916

7. Folylpolyglutamate Synthetase
   ATP + 4 L-glutamate(1-) + 5,6,7,8-Tetrahydrofolate → pentaglutamyl folate (THF) + ADP + 3 Water + proton + hydrogenphosphate  (cytosol)
   Genes: 435838.3.peg.1123

8. TetrahydrofolateL-glutamate gamma-ligase (ADP-forming), EC 6.3.2.17
   ATP + L-glutamate(1-) + 5,6,7,8-Tetrahydrofolate → ADP + proton + hydrogenphosphate + Tetrahydrofolyl-[Glu](2)  (cytosol)
   Genes: g.1456.peg.174 and g.1456.peg.174

9. Formate-Tetrahydrofolate Ligase
   ATP + Formate + 5,6,7,8-Tetrahydrofolate → 10-Formyltetrahydrofolate + ADP + hydrogenphosphate  (cytosol)
   Genes: g.1456.peg.686

10. Folylpolyglutamate Synthetase (10Fthf)
   10-Formyltetrahydrofolate + ATP + 4 L-glutamate(1-) → 10-formyltetrahydrofolate-[Glu](5) + ADP + 3 Water + proton + hydrogenphosphate  (cytosol)
   Genes: g.1456.peg.174 and g.1456.peg.174

11. Methenyltetrahydrofolate Cyclohydrolase, EC 1.5.1.15, 3.5.4.9
   Water + 5,10-Methenyltetrahydrofolate ⇌ 10-Formyltetrahydrofolate + proton  (cytosol)
   Genes: g.1456.peg.686 or (g.1456.peg.1217 and g.1456.peg.1217)

12. Glutamate formiminotransferase (EC 2.1.2.5) @ Glutamate formyltransferase
   5-Formiminotetrahydrofolate + L-glutamate(1-) ⇌ N-Formimidoyl-L-glutamate + proton + 5,6,7,8-Tetrahydrofolate  (cytosol)
   Genes: g.1456.peg.2134

13. Glycine Cleavage System, EC 1.4.4.2, 1.8.1.4, 2.1.2.10
   Glycine + Nicotinamide adenine dinucleotide + 5,6,7,8-Tetrahydrofolate → carbon dioxide + 5,10-Methylenetetrahydrofolate + Nicotinamide adenine dinucleotide - reduced + Ammonium  (cytosol)
   Genes: g.1456.peg.1898

14. methylenetetrahydrofolate reductase NADPH2
   5-Methyltetrahydrofolate + Nicotinamide adenine dinucleotide phosphate ⇌ 2 proton + 5,10-Methylenetetrahydrofolate + Nicotinamide adenine dinucleotide phosphate - reduced  (cytosol)
   Genes: g.1456.peg.92

15. Methylenetetrahydrofolate Dehydrogenase (NADP), EC 1.5.1.5
   5,10-Methylenetetrahydrofolate + Nicotinamide adenine dinucleotide phosphate ⇌ 5,10-Methenyltetrahydrofolate + Nicotinamide adenine dinucleotide phosphate - reduced  (cytosol)
   Genes: g.1456.peg.1217 and g.1456.peg.1217

16. aminomethyltransferase
   5-formyltetrahydrofolate(2-) + proton ⇌ Water + 5,10-Methenyltetrahydrofolate  (cytosol)
   Genes: g.1456.peg.1898

17. 5-Methyltetrahydrofolate:NAD+ Oxidoreductase / Ec:1.5.1.20
   5-Methyltetrahydrofolate + Nicotinamide adenine dinucleotide ⇌ 2 proton + 5,10-Methylenetetrahydrofolate + Nicotinamide adenine dinucleotide - reduced  (cytosol)
   Genes: g.1456.peg.92

18. dihydropteroate synthase, EC 2.5.1.15
   4-Aminobenzoate + 6-hydroxymethyl-dihydropterin pyrophosphate → Dihydropteroate + Diphosphate  (cytosol)
   Genes: 435838.3.peg.35

19. dihydropteroate synthase, EC 2.5.1.15
   2-Amino-4-hydroxy-6-hydroxymethyl-7,8-dihydropteridine diphosphate + 4-Aminobenzoate → Dihydropteroate + Diphosphate  (cytosol)
   Genes: g.1456.peg.1838

20. alkaline phosphatase (Dihydroneopterin), EC 3.1.3.1
   7,8-dihydroneopterin 3-triphosphate(4-) + 3 Water → Dihydroneopterin + 2 proton + 3 hydrogenphosphate  (cytosol)
   Genes: g.1456.peg.1117

21. dihydroneopterin aldolase
   Dihydroneopterin → 2-Amino-4-hydroxy-6-hydroxymethyl-7,8-dihydropteridine + glycolaldehyde  (cytosol)
   Genes: g.1456.peg.1163

22. 2-amino-4-hydroxy-6-hydroxymethyldihydropteridine diphosphokinase
   2-Amino-4-hydroxy-6-hydroxymethyl-7,8-dihydropteridine + ATP → 2-Amino-4-hydroxy-6-hydroxymethyl-7,8-dihydropteridine diphosphate + AMP + proton  (cytosol)
   Genes: g.1456.peg.1028

23. dihydroneopterin aldolase
   Dihydroneopterin → 6-hydroxymethyl dihydropterin + glycolaldehyde  (cytosol)
   Genes: 435838.3.peg.36

24. 6-hydroxymethyl-dihydropterin pyrophosphokinase, EC 2.7.6.3
   6-hydroxymethyl dihydropterin + ATP → 6-hydroxymethyl-dihydropterin pyrophosphate + AMP + proton  (cytosol)
   Genes: 435838.3.peg.37

25. Meso-diaminopimelate D-dehydrogenase
   meso-2,6-Diaminoheptanedioate + Water + Nicotinamide adenine dinucleotide phosphate ⇌ proton + L-2-Amino-6-oxopimelate + Nicotinamide adenine dinucleotide phosphate - reduced + Ammonium  (cytosol)
   Genes: g.1456.peg.1503

26. 5-Formethyltetrahydrofolate Cyclo-Ligase, EC 6.3.3.2
   5-formyltetrahydrofolate(2-) + ATP → ADP + 5,10-Methenyltetrahydrofolate + hydrogenphosphate  (cytosol)
   Genes: g.1456.peg.349

27. GTP 7, 8-8, 9-Dihydrolase, EC 3.5.4.16
   GTP + Water → Formamidopyrimidine nucleoside triphosphate  (cytosol)
   Genes: g.1456.peg.2290

28. Formamidopyrimidine Nucleoside Triphosphate 7, 8-8, 9-Dihydrolase, EC 3.5.4.16
   Formamidopyrimidine nucleoside triphosphate + Water → 2,5-Diaminopyrimidine nucleoside triphosphate + Formate + proton  (cytosol)
   Genes: g.1456.peg.2290

29. GTP 7, 8-8, 9-Dihydrolase, EC 3.5.4.16
   2,5-Diaminopyrimidine nucleoside triphosphate → 2,5-Diamino-6-(5-triphosphoryl-3,4-trihydroxy-2-oxopentyl)- amino-4-oxopyrimidine  (cytosol)
   Genes: g.1456.peg.2290

30. 2-Amino-4-Hydroxy-6- (Erythro-1, 2, 3-Trihydroxypropyl) Dihydropteridine Triphosphate 7, 8-8, 9-Dihydrolase, EC 3.5.4.16
   7,8-dihydroneopterin 3-triphosphate(4-) + Water → 2,5-Diamino-6-(5-triphosphoryl-3,4-trihydroxy-2-oxopentyl)- amino-4-oxopyrimidine  (cytosol)
   Genes: g.1456.peg.2290